Malonyl-CoA biosynthesis in Acetobacter lovaniensis

Class: Lipid metabolism. Proteins placed by automatic annotation (unreviewed entries).

Sub-pathway: malonyl-CoA from acetyl-CoA
Step 1 of 1: biotin carboxylase (EC 6.3.4.14). Genes: HNR55_001632 (A0A841QFL6)
  N(6)-biotinyl-L-lysyl-[protein] + hydrogencarbonate + ATP = N(6)-carboxybiotinyl-L-lysyl-[protein] + ADP + phosphate + H(+) [RHEA:13501]
Step 1 of 1: acetyl-CoA carboxytransferase (EC 2.1.3.15). Genes: accA (HNR55_000461, A0A841QBT8), accD (HNR55_002403, A0A841QGX8)
  N(6)-carboxybiotinyl-L-lysyl-[protein] + acetyl-CoA = N(6)-biotinyl-L-lysyl-[protein] + malonyl-CoA [RHEA:54728]
